Organism: Rufibacter latericius. Proteins placed by automatic annotation (unreviewed entries).

Member: D-alanine--D-alanine ligase (EC 6.3.2.4). Genes: ddl (EFB08_21285, A0A3M9MAR2)
  2 D-alanine + ATP = D-alanyl-D-alanine + ADP + phosphate + H(+) [RHEA:11224]
Member: UDP-N-acetylmuramate dehydrogenase (EC 1.3.1.98). Genes: murB (EFB08_20835, A0A3M9MBM6)
  UDP-N-acetyl-alpha-D-muramate + NADP(+) = UDP-N-acetyl-3-O-(1-carboxyvinyl)-alpha-D-glucosamine + NADPH + H(+) [RHEA:12248]
Member: glutamate racemase (EC 5.1.1.3). Genes: murI (EFB08_07840, A0A3M9MUX6)
  L-glutamate = D-glutamate [RHEA:12813]
Member: UDP-N-acetylmuramoyl-L-alanine--D-glutamate ligase (EC 6.3.2.9). Genes: murD (EFB08_07590, A0A3M9MUU3)
  UDP-N-acetyl-alpha-D-muramoyl-L-alanine + D-glutamate + ATP = UDP-N-acetyl-alpha-D-muramoyl-L-alanyl-D-glutamate + ADP + phosphate + H(+) [RHEA:16429]
Member: UDP-N-acetylglucosamine 1-carboxyvinyltransferase (EC 2.5.1.7). Genes: murA (EFB08_20815, A0A3M9MAH8)
  phosphoenolpyruvate + UDP-N-acetyl-alpha-D-glucosamine = UDP-N-acetyl-3-O-(1-carboxyvinyl)-alpha-D-glucosamine + phosphate [RHEA:18681]
Member: UDP-N-acetylmuramate--L-alanine ligase (EC 6.3.2.8). Genes: murC (EFB08_07575, A0A3M9MUS5)
  UDP-N-acetyl-alpha-D-muramate + L-alanine + ATP = UDP-N-acetyl-alpha-D-muramoyl-L-alanine + ADP + phosphate + H(+) [RHEA:23372]
Member: UDP-N-acetylmuramoyl-L-alanyl-D-glutamate--2,6-diaminopimelate ligase (EC 6.3.2.13). Genes: murE (EFB08_07600, A0A3M9MUS4)
  UDP-N-acetyl-alpha-D-muramoyl-L-alanyl-D-glutamate + meso-2,6-diaminopimelate + ATP = UDP-N-acetyl-alpha-D-muramoyl-L-alanyl-gamma-D-glutamyl-meso-2,6-diaminopimelate + ADP + phosphate + H(+) [RHEA:23676]
Member: peptidoglycan glycosyltransferase (EC 2.4.99.28). Genes: mtgA (EFB08_11920, A0A3M9MPA4)
  [GlcNAc-(1->4)-Mur2Ac(oyl-L-Ala-gamma-D-Glu-L-Lys-D-Ala-D-Ala)](n)-di-trans,octa-cis-undecaprenyl diphosphate + beta-D-GlcNAc-(1->4)-Mur2Ac(oyl-L-Ala-gamma-D-Glu-L-Lys-D-Ala-D-Ala)-di-trans,octa-cis-undecaprenyl diphosphate = [GlcNAc-(1->4)-Mur2Ac(oyl-L-Ala-gamma-D-Glu-L-Lys-D-Ala-D-Ala)](n+1)-di-trans,octa-cis-undecaprenyl diphosphate + di-trans,octa-cis-undecaprenyl diphosphate + H(+) [RHEA:23708]
Member: UDP-N-acetylmuramoyl-tripeptide--D-alanyl-D-alanine ligase (EC 6.3.2.10). Genes: murF (EFB08_14125, A0A3M9ML76)
  D-alanyl-D-alanine + UDP-N-acetyl-alpha-D-muramoyl-L-alanyl-gamma-D-glutamyl-meso-2,6-diaminopimelate + ATP = UDP-N-acetyl-alpha-D-muramoyl-L-alanyl-gamma-D-glutamyl-meso-2,6-diaminopimeloyl-D-alanyl-D-alanine + ADP + phosphate + H(+) [RHEA:28374]
Member: phospho-N-acetylmuramoyl-pentapeptide-transferase (EC 2.7.8.13). Genes: mraY (EFB08_07595, A0A3M9MVS2)
  UDP-N-acetyl-alpha-D-muramoyl-L-alanyl-gamma-D-glutamyl-meso-2,6-diaminopimeloyl-D-alanyl-D-alanine + di-trans,octa-cis-undecaprenyl phosphate = di-trans,octa-cis-undecaprenyl diphospho-N-acetyl-alpha-D-muramoyl-L-alanyl-D-glutamyl-meso-2,6-diaminopimeloyl-D-alanyl-D-alanine + UMP [RHEA:28386]
Member: undecaprenyldiphospho-muramoylpentapeptide beta-N-acetylglucosaminyltransferase (EC 2.4.1.227). Genes: murG (EFB08_07580, A0A3M9MUR7)
  di-trans,octa-cis-undecaprenyl diphospho-N-acetyl-alpha-D-muramoyl-L-alanyl-D-glutamyl-meso-2,6-diaminopimeloyl-D-alanyl-D-alanine + UDP-N-acetyl-alpha-D-glucosamine = di-trans,octa-cis-undecaprenyl diphospho-[N-acetyl-alpha-D-glucosaminyl-(1->4)]-N-acetyl-alpha-D-muramoyl-L-alanyl-D-glutamyl-meso-2,6-diaminopimeloyl-D-alanyl-D-alanine + UDP + H(+) [RHEA:31227]
Other members. Genes: EFB08_21915 (A0A3M9M9E8), EFB08_04355 (A0A3M9MZE4)

Pathway: peptidoglycan biosynthesis (cell wall biogenesis) in Rufibacter latericius.
